Organism: Macleaya cordata. Proteins placed by automatic annotation (unreviewed entries).

Other members. Genes: BVC80_9065g27 (A0A200PNH0), BVC80_9089g107 (A0A200PQN1), BVC80_1395g104 (A0A200Q1R3)

Pathway: 1-deoxy-D-xylulose 5-phosphate biosynthesis (metabolic intermediate biosynthesis) in Macleaya cordata.
